Organism: Eucalyptus grandis
Source: MapMan bin assignment (PLAZA 5.0)

Genes assigned to this bin (50):
- LOC104446512 (putative B3 domain-containing protein At1g78640)
- Eucgr.L01801
- Eucgr.E02044
- Eucgr.L02178
- LOC104446592 (gibberellin 2-beta-dioxygenase 6)
- LOC104446509 (putative B3 domain-containing protein At1g78640)
- LOC104454713 (B3 domain-containing protein Os06g0194400)
- Eucgr.E02050
- Eucgr.E02053
- Eucgr.E02029
- LOC104446604 (B3 domain-containing protein At2g33720-like)
- LOC104439058 (putative B3 domain-containing protein At4g03160)
- Eucgr.E02060
- Eucgr.E01934
- Eucgr.E02134
- Eucgr.E02057
- Eucgr.E02128
- Eucgr.E02048
- Eucgr.E01938
- Eucgr.E04371
- Eucgr.E02075
- Eucgr.E02039
- Eucgr.E01947
- LOC104446309 (B3 domain-containing protein Os01g0234100)
- LOC104446514 (gibberellin 2-beta-dioxygenase 6)
- Eucgr.L03694
- LOC104455371 (B3 domain-containing protein Os01g0234100)
- Eucgr.E02047
- Eucgr.E02013
- Eucgr.E04373
- LOC104449365 (B3 domain-containing protein Os11g0197600)
- Eucgr.E02046
- LOC104447772 (B3 domain-containing protein REM16)
- LOC104418792 (B3 domain-containing protein Os01g0234100)
- Eucgr.L01802
- Eucgr.E02114
- LOC120293788 (putative B3 domain-containing protein At1g78640)
- LOC104449338 (B3 domain-containing protein At5g42700)
- Eucgr.E02051
- Eucgr.L02104
- Eucgr.E01937
- LOC104446504 (uncharacterized LOC104446504)
- Eucgr.E02045
- Eucgr.H02009
- Eucgr.E01948
- Eucgr.E01939
- Eucgr.E02054
- Eucgr.H02901
- LOC104457276 (B3 domain-containing protein Os01g0234100)
- LOC104430822 (B3 domain-containing protein At2g33720-like)

MapMan bin: RNA biosynthesis > transcriptional regulation > B3  transcription factor superfamily > transcription factor (REM)
Identifier: 15.5.5.2
Parent bin: RNA biosynthesis > transcriptional regulation > B3  transcription factor superfamily
